L-isoleucine biosynthesis in Micromonospora humi

Class: Amino-acid biosynthesis. Proteins placed by automatic annotation (unreviewed entries).

Sub-pathway: 2-oxobutanoate from pyruvate
Step 1 of 3: (R)-citramalate synthase (EC 2.3.3.21). Genes: GA0070213_107234 (A0A1C5IWD8)
  pyruvate + acetyl-CoA + H2O = (3R)-citramalate + CoA + H(+) [RHEA:19045]

Sub-pathway: L-isoleucine from 2-oxobutanoate
Step 1 of 4: acetolactate synthase (EC 2.2.1.6). Genes: GA0070213_107224 (A0A1C5IW55), GA0070213_107223 (A0A1C5IWI1)
  2 pyruvate + H(+) = (2S)-2-acetolactate + CO2 [RHEA:25249]
Step 2 of 4: ketol-acid reductoisomerase (NADP(+)) (EC 1.1.1.86); ketol-acid reductoisomerase [NAD(P)(+)] (EC 1.1.1.383). Genes: ilvC (GA0070213_107225, A0A1C5IW30)
  (2R)-2,3-dihydroxy-3-methylbutanoate + NADP(+) = (2S)-2-acetolactate + NADPH + H(+) [RHEA:22068]
  (2R,3R)-2,3-dihydroxy-3-methylpentanoate + NADP(+) = (S)-2-ethyl-2-hydroxy-3-oxobutanoate + NADPH + H(+) [RHEA:13493]
Step 3 of 4: dihydroxy-acid dehydratase (EC 4.2.1.9). Genes: ilvD (GA0070213_107221, A0A1C5IXL5)
  (2R,3R)-2,3-dihydroxy-3-methylpentanoate = (S)-3-methyl-2-oxopentanoate + H2O [RHEA:27694]
  (2R)-2,3-dihydroxy-3-methylbutanoate = 3-methyl-2-oxobutanoate + H2O [RHEA:24809]
Step 4 of 4: branched-chain-amino-acid transaminase (EC 2.6.1.42). Genes: GA0070213_107231 (A0A1C5IWA7)
  L-isoleucine + 2-oxoglutarate = (S)-3-methyl-2-oxopentanoate + L-glutamate [RHEA:24801]
  L-leucine + 2-oxoglutarate = 4-methyl-2-oxopentanoate + L-glutamate [RHEA:18321]
  L-valine + 2-oxoglutarate = 3-methyl-2-oxobutanoate + L-glutamate [RHEA:24813]
